Polypeptide chain elongation in Vibrio galatheae

Class: Protein biosynthesis. Proteins placed by automatic annotation (unreviewed entries).

Other members. Genes: efp (TW81_12675, A0A0F4NIK3)
